Organism: Natranaerobius trueperi. Proteins placed by automatic annotation (unreviewed entries).

Sub-pathway: D-glyceraldehyde 3-phosphate and glycerone phosphate from D-glucose
Step 2 of 4: glucose-6-phosphate isomerase (EC 5.3.1.9). Genes: pgi (CDO51_06710, A0A226C010)
  alpha-D-glucose 6-phosphate = beta-D-fructose 6-phosphate [RHEA:11816]
Step 3 of 4: 6-phosphofructokinase (EC 2.7.1.11). Genes: pfkA (CDO51_06715, A0A226C083)
  beta-D-fructose 6-phosphate + ATP = beta-D-fructose 1,6-bisphosphate + ADP + H(+) [RHEA:16109]

Sub-pathway: D-glyceraldehyde 3-phosphate from glycerone phosphate
Step 1 of 1: triose-phosphate isomerase (EC 5.3.1.1). Genes: tpiA (CDO51_06785, A0A226BXN5)
  D-glyceraldehyde 3-phosphate = dihydroxyacetone phosphate [RHEA:18585]

Sub-pathway: pyruvate from D-glyceraldehyde 3-phosphate
Step 2 of 5: phosphoglycerate kinase (EC 2.7.2.3). Genes: pgk (CDO51_06790, A0A226BZN2)
  (2R)-3-phosphoglycerate + ATP = (2R)-3-phospho-glyceroyl phosphate + ADP [RHEA:14801]
Step 3 of 5: phosphoglycerate mutase (2,3-diphosphoglycerate-dependent) (EC 5.4.2.11); phosphoglycerate mutase (2,3-diphosphoglycerate-independent) (EC 5.4.2.12). Genes: gpmI (CDO51_06780, A0A226BYE2)
  (2R)-2-phosphoglycerate = (2R)-3-phosphoglycerate [RHEA:15901]
Step 4 of 5: phosphopyruvate hydratase (EC 4.2.1.11). Genes: eno (CDO51_06775, A0A226BXZ1)
  (2R)-2-phosphoglycerate = phosphoenolpyruvate + H2O [RHEA:10164]
Step 5 of 5: pyruvate kinase (EC 2.7.1.40). Genes: pyk (CDO51_01320, A0A226C267)
  pyruvate + ATP = phosphoenolpyruvate + ADP + H(+) [RHEA:18157]

Pathway: glycolysis (carbohydrate degradation) in Natranaerobius trueperi.
